A KEGG organism pathway
Organism: Pleurodeles waltl (Iberian ribbed newt) (Eukaryotes > Animals > Amphibians > Caudata)
Projected from a reference pathway through KEGG orthologs, so not all of it need apply to this organism.

Reaction sequence 1
(1) Acyl-CoA + Acetyl-CoA => 3-Oxoacyl-CoA. Acyl-CoA + Acetyl-CoA <=> CoA + 3-Oxoacyl-CoA (R00391, EC 2.3.1.16). Catalysed by acetyl-CoA acyltransferase 2: ACAA2 (138276961); acetyl-CoA acyltransferase: HADHB (138295393).
(2) 3-Oxoacyl-CoA <=> (3S)-3-Hydroxyacyl-CoA. (3S)-3-Hydroxyacyl-CoA + NAD+ <=> 3-Oxoacyl-CoA + NADH + H+ (R01778, EC 1.1.1.211). Catalysed by enoyl-CoA hydratase / long-chain 3-hydroxyacyl-CoA dehydrogenase: HADHA (138295392).
(3) (3S)-3-Hydroxyacyl-CoA <=> trans-2,3-Dehydroacyl-CoA. (3S)-3-Hydroxyacyl-CoA <=> trans-2,3-Dehydroacyl-CoA + H2O (R02685, EC 4.2.1.17). Catalysed by enoyl-CoA hydratase: ECHS1 (138300826); enoyl-CoA hydratase / long-chain 3-hydroxyacyl-CoA dehydrogenase: HADHA.
(4) trans-2,3-Dehydroacyl-CoA => Acyl-CoA. Acyl-CoA + NADP+ <=> trans-2,3-Dehydroacyl-CoA + NADPH + H+ (R07162, EC 1.3.1.38). Catalysed by mitochondrial enoyl-[acyl-carrier protein] reductase / trans-2-enoyl-CoA reductase: MECR (138284908).
(5) From the substrate of step 1: Butanoyl-CoA + Acetyl-CoA => 3-Oxohexanoyl-CoA. Acetyl-CoA + Butanoyl-CoA <=> CoA + 3-Oxohexanoyl-CoA (R01177, EC 2.3.1.16). Catalysed by acetyl-CoA acyltransferase 2: ACAA2; acetyl-CoA acyltransferase: HADHB.
(6) 3-Oxohexanoyl-CoA <=> (S)-Hydroxyhexanoyl-CoA. (S)-Hydroxyhexanoyl-CoA + NAD+ <=> 3-Oxohexanoyl-CoA + NADH + H+ (R04748, EC 1.1.1.211). Catalysed by enoyl-CoA hydratase / long-chain 3-hydroxyacyl-CoA dehydrogenase: HADHA.
(7) (S)-Hydroxyhexanoyl-CoA <=> trans-Hex-2-enoyl-CoA. (S)-Hydroxyhexanoyl-CoA <=> trans-Hex-2-enoyl-CoA + H2O (R04749, EC 4.2.1.17). Catalysed by enoyl-CoA hydratase: ECHS1; enoyl-CoA hydratase / long-chain 3-hydroxyacyl-CoA dehydrogenase: HADHA.
(8) trans-Hex-2-enoyl-CoA => Hexanoyl-CoA. trans-Hex-2-enoyl-CoA + NADPH + H+ <=> Hexanoyl-CoA + NADP+ (R06985, EC 1.3.1.38). Catalysed by mitochondrial enoyl-[acyl-carrier protein] reductase / trans-2-enoyl-CoA reductase: MECR.
(9) Hexanoyl-CoA + Acetyl-CoA => 3-Oxooctanoyl-CoA. Hexanoyl-CoA + Acetyl-CoA <=> CoA + 3-Oxooctanoyl-CoA (R04747, EC 2.3.1.16). Catalysed by acetyl-CoA acyltransferase 2: ACAA2; acetyl-CoA acyltransferase: HADHB.
(10) 3-Oxooctanoyl-CoA <=> (S)-3-Hydroxyoctanoyl-CoA. (S)-3-Hydroxyoctanoyl-CoA + NAD+ <=> 3-Oxooctanoyl-CoA + NADH + H+ (R04745, EC 1.1.1.211). Catalysed by enoyl-CoA hydratase / long-chain 3-hydroxyacyl-CoA dehydrogenase: HADHA.
(11) (S)-3-Hydroxyoctanoyl-CoA <=> trans-Oct-2-enoyl-CoA. (S)-3-Hydroxyoctanoyl-CoA <=> trans-Oct-2-enoyl-CoA + H2O (R04746, EC 4.2.1.17). Catalysed by enoyl-CoA hydratase: ECHS1; enoyl-CoA hydratase / long-chain 3-hydroxyacyl-CoA dehydrogenase: HADHA.
(12) trans-Oct-2-enoyl-CoA => Octanoyl-CoA. Octanoyl-CoA + NADP+ <=> trans-Oct-2-enoyl-CoA + NADPH + H+ (R03776, EC 1.3.1.38). Catalysed by mitochondrial enoyl-[acyl-carrier protein] reductase / trans-2-enoyl-CoA reductase: MECR.
(13) Octanoyl-CoA + Acetyl-CoA => 3-Oxodecanoyl-CoA. Octanoyl-CoA + Acetyl-CoA <=> CoA + 3-Oxodecanoyl-CoA (R03778, EC 2.3.1.16). Catalysed by acetyl-CoA acyltransferase 2: ACAA2; acetyl-CoA acyltransferase: HADHB.
(14) 3-Oxodecanoyl-CoA <=> (S)-Hydroxydecanoyl-CoA. (S)-Hydroxydecanoyl-CoA + NAD+ <=> 3-Oxodecanoyl-CoA + NADH + H+ (R04743, EC 1.1.1.211). Catalysed by enoyl-CoA hydratase / long-chain 3-hydroxyacyl-CoA dehydrogenase: HADHA.
(15) (S)-Hydroxydecanoyl-CoA <=> trans-Dec-2-enoyl-CoA. (S)-Hydroxydecanoyl-CoA <=> trans-Dec-2-enoyl-CoA + H2O (R04744, EC 4.2.1.17). Catalysed by enoyl-CoA hydratase: ECHS1; enoyl-CoA hydratase / long-chain 3-hydroxyacyl-CoA dehydrogenase: HADHA.
(16) trans-Dec-2-enoyl-CoA => Decanoyl-CoA. Decanoyl-CoA + NADP+ <=> trans-Dec-2-enoyl-CoA + NADPH + H+ (R04753, EC 1.3.1.38). Catalysed by mitochondrial enoyl-[acyl-carrier protein] reductase / trans-2-enoyl-CoA reductase: MECR.
(17) Decanoyl-CoA + Acetyl-CoA => 3-Oxododecanoyl-CoA. Decanoyl-CoA + Acetyl-CoA <=> CoA + 3-Oxododecanoyl-CoA (R04742, EC 2.3.1.16). Catalysed by acetyl-CoA acyltransferase 2: ACAA2; acetyl-CoA acyltransferase: HADHB.
(18) 3-Oxododecanoyl-CoA <=> (S)-3-Hydroxydodecanoyl-CoA. (S)-3-Hydroxydodecanoyl-CoA + NAD+ <=> 3-Oxododecanoyl-CoA + NADH + H+ (R04741, EC 1.1.1.211). Catalysed by enoyl-CoA hydratase / long-chain 3-hydroxyacyl-CoA dehydrogenase: HADHA.
(19) (S)-3-Hydroxydodecanoyl-CoA <=> 2-trans-Dodecenoyl-CoA. (S)-3-Hydroxydodecanoyl-CoA <=> 2-trans-Dodecenoyl-CoA + H2O (R04170, EC 4.2.1.17). Catalysed by enoyl-CoA hydratase: ECHS1; enoyl-CoA hydratase / long-chain 3-hydroxyacyl-CoA dehydrogenase: HADHA.
(20) 2-trans-Dodecenoyl-CoA => Lauroyl-CoA. Lauroyl-CoA + NADP+ <=> 2-trans-Dodecenoyl-CoA + NADPH + H+ (R03856, EC 1.3.1.38). Catalysed by mitochondrial enoyl-[acyl-carrier protein] reductase / trans-2-enoyl-CoA reductase: MECR.
(21) Lauroyl-CoA + Acetyl-CoA => 3-Oxotetradecanoyl-CoA. Lauroyl-CoA + Acetyl-CoA <=> CoA + 3-Oxotetradecanoyl-CoA (R03858, EC 2.3.1.16). Catalysed by acetyl-CoA acyltransferase 2: ACAA2; acetyl-CoA acyltransferase: HADHB.
(22) 3-Oxotetradecanoyl-CoA <=> (S)-3-Hydroxytetradecanoyl-CoA. (S)-3-Hydroxytetradecanoyl-CoA + NAD+ <=> 3-Oxotetradecanoyl-CoA + NADH (R04739, EC 1.1.1.211). Catalysed by enoyl-CoA hydratase / long-chain 3-hydroxyacyl-CoA dehydrogenase: HADHA.
(23) (S)-3-Hydroxytetradecanoyl-CoA <=> trans-Tetradec-2-enoyl-CoA. (S)-3-Hydroxytetradecanoyl-CoA <=> trans-Tetradec-2-enoyl-CoA + H2O (R04740, EC 4.2.1.17). Catalysed by enoyl-CoA hydratase: ECHS1; enoyl-CoA hydratase / long-chain 3-hydroxyacyl-CoA dehydrogenase: HADHA.
(24) trans-Tetradec-2-enoyl-CoA => Tetradecanoyl-CoA. Tetradecanoyl-CoA + NADP+ <=> trans-Tetradec-2-enoyl-CoA + NADPH + H+ (R03989, EC 1.3.1.38). Catalysed by mitochondrial enoyl-[acyl-carrier protein] reductase / trans-2-enoyl-CoA reductase: MECR.
(25) Tetradecanoyl-CoA + Acetyl-CoA => 3-Oxopalmitoyl-CoA. Tetradecanoyl-CoA + Acetyl-CoA <=> CoA + 3-Oxopalmitoyl-CoA (R03991, EC 2.3.1.16). Catalysed by acetyl-CoA acyltransferase 2: ACAA2; acetyl-CoA acyltransferase: HADHB.
(26) 3-Oxopalmitoyl-CoA <=> (S)-3-Hydroxyhexadecanoyl-CoA. (S)-3-Hydroxyhexadecanoyl-CoA + NAD+ <=> 3-Oxopalmitoyl-CoA + NADH + H+ (R04737, EC 1.1.1.211). Catalysed by enoyl-CoA hydratase / long-chain 3-hydroxyacyl-CoA dehydrogenase: HADHA.
(27) (S)-3-Hydroxyhexadecanoyl-CoA <=> trans-Hexadec-2-enoyl-CoA. (S)-3-Hydroxyhexadecanoyl-CoA <=> trans-Hexadec-2-enoyl-CoA + H2O (R04738, EC 4.2.1.17). Catalysed by enoyl-CoA hydratase: ECHS1; enoyl-CoA hydratase / long-chain 3-hydroxyacyl-CoA dehydrogenase: HADHA.
(28) trans-Hexadec-2-enoyl-CoA => Palmitoyl-CoA. Palmitoyl-CoA + NADP+ <=> trans-Hexadec-2-enoyl-CoA + NADPH + H+ (R01278, EC 1.3.1.38). Catalysed by mitochondrial enoyl-[acyl-carrier protein] reductase / trans-2-enoyl-CoA reductase: MECR.

Further reactions
Palmitoyl-CoA => Hexadecanoic acid. Palmitoyl-CoA + H2O <=> CoA + Hexadecanoic acid (R01274, EC 3.1.2.2, 3.1.2.22). Catalysed by palmitoyl-protein thioesterase: PPT1 (138284548), PPT2 (138299136); acyl-coenzyme A thioesterase 7: ACOT7 (138300529).
Malonyl-CoA + Very-long-chain acyl-CoA => Very-long-chain 3-oxoacyl-CoA. Very-long-chain acyl-CoA + Malonyl-CoA <=> Very-long-chain 3-oxoacyl-CoA + CO2 + CoA (R10825, EC 2.3.1.199). Catalysed by elongation of very long chain fatty acids protein 6: ELOVL6 (138290434); elongation of very long chain fatty acids protein 2: ELOVL2 (138279556); elongation of very long chain fatty acids protein 5: ELOVL5 (138296560); elongation of very long chain fatty acids protein 1: ELOVL1 (138287398); elongation of very long chain fatty acids protein 4: ELOVL4 (138296480), 138304330; elongation of very long chain fatty acids protein 7: ELOVL7 (138284095).
Very-long-chain 3-oxoacyl-CoA => Very-long-chain (3R)-3-hydroxyacyl-CoA. Very-long-chain (3R)-3-hydroxyacyl-CoA + NADP+ <=> Very-long-chain 3-oxoacyl-CoA + NADPH + H+ (R10826, EC 1.1.1.330). Catalysed by 17beta-estradiol 17-dehydrogenase / very-long-chain 3-oxoacyl-CoA reductase: HSD17B12 (138283750), 138300560.
Very-long-chain (3R)-3-hydroxyacyl-CoA => Very-long-chain trans-2,3-dehydroacyl-CoA. Very-long-chain (3R)-3-hydroxyacyl-CoA <=> Very-long-chain trans-2,3-dehydroacyl-CoA + H2O (R10827, EC 4.2.1.134). Catalysed by very-long-chain (3R)-3-hydroxyacyl-CoA dehydratase: HACD1 (138261951), HACD3 (138284270), HACD2 (138284956), HACD4 (138300139).
Very-long-chain trans-2,3-dehydroacyl-CoA => Long-chain acyl-CoA. Very-long-chain acyl-CoA + NADP+ <=> Very-long-chain trans-2,3-dehydroacyl-CoA + NADPH + H+ (R10828, EC 1.3.1.93). Catalysed by very-long-chain enoyl-CoA reductase: TECR (138292861), 138293864.
Long-chain acyl-CoA => Long-chain fatty acid. Long-chain acyl-CoA + H2O <=> Long-chain fatty acid + CoA (R09450, EC 3.1.2.2). Catalysed by acyl-coenzyme A thioesterase THEM4: 138268428; acyl-coenzyme A thioesterase 7: ACOT7.

Name of this pathway: Fatty acid elongation - Pleurodeles waltl (Iberian ribbed newt)
KEGG pathway pwl00062
Class: Metabolism > Lipid metabolism

Modules complete in this genome
Fatty acid elongation in endoplasmic reticulum (M00415)
Fatty acid elongation in mitochondria (M00085)
